Dopamine biosynthesis in Crypturellus undulatus

Class: Catecholamine biosynthesis. Proteins placed by automatic annotation (unreviewed entries).

Other members. Genes: Th (CRYUND_R10713, A0A7K4L3X9)
